Thiamine diphosphate biosynthesis in Aureibaculum algae

Class: Cofactor biosynthesis. Proteins placed by automatic annotation (unreviewed entries).

Sub-pathway: thiamine phosphate from 4-amino-2-methyl-5-diphosphomethylpyrimidine and 4-methyl-5-(2-phosphoethyl)-thiazole
Step 1 of 1: thiamine phosphate synthase (EC 2.5.1.3). Genes: thiE (FF125_11155, A0A5B7TV09)
  2-[(2R,5Z)-2-carboxy-4-methylthiazol-5(2H)-ylidene]ethyl phosphate + 4-amino-2-methyl-5-(diphosphooxymethyl)pyrimidine + 2 H(+) = thiamine phosphate + CO2 + diphosphate [RHEA:47844]
  4-methyl-5-(2-phosphooxyethyl)-thiazole + 4-amino-2-methyl-5-(diphosphooxymethyl)pyrimidine + H(+) = thiamine phosphate + diphosphate [RHEA:22328]
  2-(2-carboxy-4-methylthiazol-5-yl)ethyl phosphate + 4-amino-2-methyl-5-(diphosphooxymethyl)pyrimidine + 2 H(+) = thiamine phosphate + CO2 + diphosphate [RHEA:47848]

Sub-pathway: thiamine diphosphate from thiamine phosphate
Step 1 of 1: thiamine-phosphate kinase (EC 2.7.4.16). Genes: thiL (FF125_20025, A0A5B7TUV7)
  thiamine phosphate + ATP = thiamine diphosphate + ADP [RHEA:15913]
